Pathway: Polycomb repressive complex - Aristolochia californica
KEGG pathway acak03083
Organism: Aristolochia californica (Eukaryotes > Plants > other Core angiosperms > Birthwort family)
Genes are placed on KEGG's reference pathway by orthology. The organism may not use every step.
Only part of this genome's gene assignments is listed here.
Class: Genetic Information Processing > Chromosome

Genes:
137938494: S-phase kinase-associated protein 1 [K03094]
137938742: S-phase kinase-associated protein 1 [K03094]
137943876: S-phase kinase-associated protein 1 [K03094]
137944538: S-phase kinase-associated protein 1 [K03094]
137944898: S-phase kinase-associated protein 1 [K03094]
137951116: S-phase kinase-associated protein 1 [K03094]
137958689: S-phase kinase-associated protein 1 [K03094]
137963483: S-phase kinase-associated protein 1 [K03094]
137940046: histone acetyltransferase HAC1-like [K04498; EC 2.3.1.48]
137938815: transcription factor-like protein DPB isoform X1 [K04683]
137940902: histone deacetylase 6-like [K06067; EC 3.5.1.98]
137958511: histone deacetylase 9 isoform X1 [K06067; EC 3.5.1.98]
137936038: ubiquitin-conjugating enzyme E2 D [K06689; EC 2.3.2.23]
137936375: ubiquitin-conjugating enzyme E2 D [K06689; EC 2.3.2.23]
137938192: ubiquitin-conjugating enzyme E2 D [K06689; EC 2.3.2.23]
137940192: ubiquitin-conjugating enzyme E2 D [K06689; EC 2.3.2.23]
137941813: ubiquitin-conjugating enzyme E2 D [K06689; EC 2.3.2.23]
137942847: ubiquitin-conjugating enzyme E2 D [K06689; EC 2.3.2.23]
137944012: ubiquitin-conjugating enzyme E2 D [K06689; EC 2.3.2.23]
137962466: ubiquitin-conjugating enzyme E2 D [K06689; EC 2.3.2.23]
137965504: ubiquitin-conjugating enzyme E2 D [K06689; EC 2.3.2.23]
137965952: ubiquitin-conjugating enzyme E2 D [K06689; EC 2.3.2.23]
137959812: probable UDP-N-acetylglucosamine--peptide N-acetylglucosaminyltransferase SPINDLY [K09667; EC 2.4.1.255]
137949674: WD-40 repeat-containing protein MSI4-like [K10752]
137942589: polycomb group protein FIE1-like [K11462]
137952016: ubiquitin carboxyl-terminal hydrolase 2-like isoform X1 [K11844; EC 3.4.19.12]
137945286: pre-rRNA-processing protein IPI1 [K14827]
137953267: COMPASS-like H3K4 histone methylase component WDR5A [K14963]
